Organism: Yoonia vestfoldensis SKA53. Proteins placed by automatic annotation (unreviewed entries).

Sub-pathway: FAD from FMN
Step 1 of 1: FAD synthase (EC 2.7.7.2); riboflavin kinase (EC 2.7.1.26). Genes: SKA53_12888 (A3V302)
  FMN + ATP + H(+) = FAD + diphosphate [RHEA:17237]
  riboflavin + ATP = FMN + ADP + H(+) [RHEA:14357]

Pathway: FAD biosynthesis (cofactor biosynthesis) in Yoonia vestfoldensis SKA53.
